A KEGG organism pathway
Organism: Tunturiibacter empetritectus (Prokaryotes > Bacteria > Acidobacteriota > Tunturiibacter)
Derived from the reference map by orthology, which does not show that the pathway is active here.
Only part of this genome's gene assignments is listed here.

Genes:
mraY (RBB75_02030): phospho-N-acetylmuramoyl-pentapeptide-transferase [K01000; EC 2.7.8.13]
alr (RBB75_07165): alanine racemase [K01775; EC 5.1.1.1]
RBB75_09235: D-alanine--D-alanine ligase [K01921; EC 6.3.2.4]
murF (RBB75_02040): UDP-N-acetylmuramoyl-tripeptide--D-alanyl-D-alanine ligase [K01929; EC 6.3.2.10]
murG (RBB75_02015): UDP-N-acetylglucosamine--N-acetylmuramyl-(pentapeptide) pyrophosphoryl-undecaprenol N-acetylglucosamine transferase [K02563; EC 2.4.1.227]

Name of this pathway: Vancomycin resistance - Tunturiibacter empetritectus
KEGG pathway temp01502
Class: Human Diseases > Drug resistance: antimicrobial

Vancomycin (VCM) is a glycopeptide antibiotic agent that inhibits the synthesis of peptidolgycan in the production of bacterial cell walls. It is active in most Gram-positive bacteria and acts by binding to the D-Ala-D-Ala C-terminus of pentapeptide, thus blocking the addition of subunits to the peptidoglycan backbone. The resistance to VCM was first described among enterococci in the late 1980s in Europe. Subsequently, vancomycin-resistant enteococci (VRE) have been observed in many countries. The genes encoding resistance are carried on plasmids that can tranfer themselves from cell to cell and on tranponsons that can jump from plamids to the chromosome. Up to now, at least six resistance operon types are characterized, namely VanA, VanB, VanC, VanD, VanE and VanG. The VanA and VanB operons are detected on plasmids or in the chromosome, whereas the rest are found in the chromosome. In addition, Streptomyces, which is non-pathogenic, non-glycopeptide-producing actinomycete, also shows high-level resistance to VCM. In Streptomyces, novel genes (vanK and vanJ) are characterized with no counterparts found in the resistance clusters of pathogenic bacteria. The expression of vancomycin resistance pathway is induced by the VanS-VanR two component system, and D-Ala-D-Lac or D-Ala-D-Ser dipsipeptides are formed in place of D-Ala-D-Ala dipeptide. Thus, VCM cannot bind to pentadepsipeptide[D-Lac] or pentadepsipeptide[D-Ser]. The D-Ala-D-Lac variation shows high levels of resistance to VCM, especially in VanA type, wheras the D-Ala-D-Ser variation shows low levels of resistance. The modified pepidoglycan can interact with cross-linking enzymes (PBPs), thus cell wall is successfully formed.
